Glyoxylate cycle in Herbiconiux flava

Class: Carbohydrate metabolism. Proteins placed by automatic annotation (unreviewed entries).

Sub-pathway: (S)-malate from isocitrate
Step 2 of 2: malate synthase (EC 2.3.3.9). Genes: BJ984_001781 (A0A852SPA9)
  glyoxylate + acetyl-CoA + H2O = (S)-malate + CoA + H(+) [RHEA:18181]
